Mannan Metabolism in Methylobacterium aquaticum MA 22A
Subsystem of EMBL GEMs Methylobacterium aquaticum MA 22A, a genome-scale metabolic model of Methylobacterium aquaticum MA 22A. It holds 3 reactions and 1 gene.
The model file names no subsystems; reactions are grouped by the subsystem or pathway that their identifiers have in BiGG, VMH, KEGG or MetaCyc, so a group may be only a fragment of its pathway.

1. Mannase
   H2O + Mannotetraose → D-Mannose + Mannotriose (beta-1,4)  (cytosol)
   Genes: WP_060850792.1

2. Mannase
   H2O + Mannotriose (beta-1,4) → D-Mannose + Mannobiose (beta-1,4)  (cytosol)
   Genes: WP_060850792.1

3. Mannase
   H2O + Mannobiose (beta-1,4) → 2 D-Mannose  (cytosol)
   Genes: WP_060850792.1